Organism: Coffea canephora
Source: MapMan bin assignment (PLAZA 5.0)

Genes assigned to this bin (1):
- Cc10_g06080

MapMan bin: Photosynthesis > photophosphorylation > ATP synthase complex > peripheral CF1 subcomplex > subunit delta
Identifier: 1.1.9.2.4
Parent bin: Photosynthesis > photophosphorylation > ATP synthase complex > peripheral CF1 subcomplex
